Protein biosynthesis > organelle machinery > mitochondrial ribosome biogenesis > large ribosomal subunit proteome > component bL31m
Glycine max, MapMan bin assignment (MapMan store resource 533)

Identifier: 17.6.1.2.28
Parent bin: Protein biosynthesis > organelle machinery > mitochondrial ribosome biogenesis > large ribosomal subunit proteome

Genes assigned to this bin (6):
glyma.11g211600 glyma.18g300000 LOC100804262 LOC100810728 LOC102667101 LOC112998158
